Organism: Rasiella rasia. Proteins placed by automatic annotation (unreviewed entries).

Other members. Genes: lspA (G5B37_11005, A0A6G6GNE0)

Pathway: lipoprotein biosynthesis (signal peptide cleavage) (protein modification) in Rasiella rasia.
